Pathway: Glycerophospholipid metabolism - Thermaerobacillus caldiproteolyticus
KEGG pathway acai00564
Organism: Thermaerobacillus caldiproteolyticus (Prokaryotes > Bacteria > Bacilli > Thermaerobacillus)
Derived from the reference map by orthology, which does not show that the pathway is active here.
Class: Metabolism > Lipid metabolism

## Phosphatidylethanolamine (PE) biosynthesis, PA => PS => PE (module M00093, complete in this genome)
Step 1: Phosphatidate => CDP-diacylglycerol. CTP + Phosphatidate <=> Diphosphate + CDP-diacylglycerol (R01799, EC 2.7.7.41). Catalysed by phosphatidate cytidylyltransferase: ISX45_03540.
Step 2: CDP-diacylglycerol => Phosphatidylserine. CDP-diacylglycerol + L-Serine <=> CMP + Phosphatidylserine (R01800, EC 2.7.8.8). Catalysed by CDP-diacylglycerol---serine O-phosphatidyltransferase: pssA (ISX45_10865).
Step 3: Phosphatidylserine => Phosphatidylethanolamine. Phosphatidylserine <=> Phosphatidylethanolamine + CO2 (R02055, EC 4.1.1.65). Catalysed by phosphatidylserine decarboxylase: ISX45_10860.

## Further reactions
1,2-Diacyl-sn-glycerol => Phosphatidate. ATP + 1,2-Diacyl-sn-glycerol <=> ADP + Phosphatidate (R02240, EC 2.7.1.107). Catalysed by diacylglycerol kinase (ATP): ISX45_17675.
sn-Glycero-3-phosphocholine => sn-Glycerol 3-phosphate + Choline. sn-Glycero-3-phosphocholine + H2O <=> Choline + sn-Glycerol 3-phosphate (R01030, EC 3.1.4.46). Catalysed by glycerophosphoryl diester phosphodiesterase: ISX45_09925.
sn-Glycerol 3-phosphate <=> Glycerone phosphate. sn-Glycerol 3-phosphate + NAD+ <=> Glycerone phosphate + NADH + H+ (R00842, EC 1.1.1.94). Catalysed by glycerol-3-phosphate dehydrogenase (NAD(P)+): ISX45_09075.
1-Acyl-sn-glycerol 3-phosphate => Phosphatidate. Phosphatidate + CoA <=> 1-Acyl-sn-glycerol 3-phosphate + Acyl-CoA (R02241, EC 2.3.1.51). Catalysed by 1-acyl-sn-glycerol-3-phosphate acyltransferase: ISX45_09130, ISX45_18730.
sn-Glycerol 1-phosphate => Heptaprenylglyceryl phosphate. sn-Glycerol 1-phosphate + all-trans-Heptaprenyl diphosphate <=> Heptaprenylglyceryl phosphate + Diphosphate (R12699, EC 2.5.1.-). Catalysed by heptaprenylglyceryl phosphate synthase: ISX45_17425.
Heptaprenylglycerol => Diacetylheptaprenylglycerol. Heptaprenylglycerol + 2 Acetyl-CoA <=> Diacetylheptaprenylglycerol + 2 CoA (R12701, EC 2.3.1.-). Catalysed by heptaprenylglycerol acetyltransferase: ISX45_13860.
sn-Glycerol 3-phosphate <=> Glycerone phosphate. sn-Glycerol 3-phosphate + NADP+ <=> Glycerone phosphate + NADPH + H+ (R00844, EC 1.1.1.94). Catalysed by glycerol-3-phosphate dehydrogenase (NAD(P)+): ISX45_09075.
sn-Glycerol 3-phosphate <=> Glycerone phosphate. sn-Glycerol 3-phosphate + FAD <=> Glycerone phosphate + FADH2 (R00848, EC 1.1.5.3). Catalysed by glycerol-3-phosphate dehydrogenase: ISX45_08730.
sn-Glycerol 3-phosphate => 1-Acyl-sn-glycerol 3-phosphate. Acyl phosphate + sn-Glycerol 3-phosphate <=> 1-Acyl-sn-glycerol 3-phosphate + Orthophosphate (R12241, EC 2.3.1.275). Catalysed by acyl phosphate:glycerol-3-phosphate acyltransferase: plsY (ISX45_05820).
sn-Glycero-3-phosphoethanolamine => Ethanolamine + sn-Glycerol 3-phosphate. sn-Glycero-3-phosphoethanolamine + H2O <=> Ethanolamine + sn-Glycerol 3-phosphate (R01470, EC 3.1.4.46). Catalysed by glycerophosphoryl diester phosphodiesterase: ISX45_09925.
CDP-diacylglycerol => Phosphatidylglycerophosphate. CDP-diacylglycerol + sn-Glycerol 3-phosphate <=> CMP + Phosphatidylglycerophosphate (R01801, EC 2.7.8.5). Catalysed by CDP-diacylglycerol---glycerol-3-phosphate 3-phosphatidyltransferase: pgsA (ISX45_03735).
Phosphatidylglycerol => Cardiolipin. 2 Phosphatidylglycerol <=> Cardiolipin + Glycerol (R07390, EC 2.7.8.-). Catalysed by cardiolipin synthase A/B: cls (ISX45_01590), cls (ISX45_15105).

## Other genes on the map
ISX45_12460: alpha/beta hydrolase [K01048; EC 3.1.1.5]

## Modules complete in this genome
Phosphatidylethanolamine (PE) biosynthesis, PA => PS => PE (M00093)
